2-deoxy-D-ribose 1-phosphate degradation in Ewingella americana

Class: Carbohydrate degradation. Proteins placed by automatic annotation (unreviewed entries).

Sub-pathway: D-glyceraldehyde 3-phosphate and acetaldehyde from 2-deoxy-alpha-D-ribose 1-phosphate
Step 2 of 2: deoxyribose-phosphate aldolase (EC 4.1.2.4). Genes: deoC (EAH77_11230, A0A502GKH2)
  2-deoxy-D-ribose 5-phosphate = D-glyceraldehyde 3-phosphate + acetaldehyde [RHEA:12821]
